Oleoresin monoterpene volatiles biosynthesis

Organism: Oryza sativa Indica Group
Source: Plant Reactome R-OSI-1119593; GO: monoterpene biosynthetic process (GO:0043693)

Inferred computationally, by protein orthology, from the curated rice pathway; names of forms and residue numbers follow that pathway's proteins.

Parent pathway: Secondary metabolism

Steps:

Step 1. (-)-(4S)-limonene synthase
Inputs: GPP
Outputs: (-)-limonene + PPi
Location: plastid stroma
Enzyme or catalyst: (4S)-limonene synthase, (4S)-limonene synthase activity (EC 4.2.3.16)
Where:
  GPP = geranyl diphosphate
  (-)-limonene = (4S)-limonene
  (4S)-limonene synthase = any of BGIOSGA002613, BGIOSGA004085

Genes (2): BGIOSGA002613, BGIOSGA004085